Vitamin B6 metabolism in unclassified Oscillospiraceae (metagenomic species pangenome msp_1626)
Subsystem of Gut microbiome atlas model msp_1626, a genome-scale metabolic model of unclassified Oscillospiraceae (metagenomic species pangenome msp_1626). It holds 4 reactions.
The model file names no subsystems; reactions are grouped by the subsystem or pathway that their identifiers have in BiGG, VMH, KEGG or MetaCyc, so a group may be only a fragment of its pathway.

1. ATP:pyridoxal 5'-phosphotransferase (rxn00124), EC 2.7.1.35
   ATP + Pyridoxal => ADP + Pyridoxal phosphate  (cytosol)

2. Pyridoxine:NADP+ 4-oxidoreductase (rxn01249), EC 1.1.1.65
   NADPH + H+ + Pyridoxal => NADP + Pyridoxol  (cytosol)

3. ATP:pyridoxal 5'-phosphotransferase (rxn01396), EC 2.7.1.35
   ATP + Pyridoxol => ADP + Pyridoxine phosphate  (cytosol)

4. ATP:pyridoxal 5'-phosphotransferase (rxn01807), EC 2.7.1.35
   ATP + PM => ADP + Pyridoxamine phosphate  (cytosol)